EMBL GEMs Silvibacterium bohemicum S15: Tyrosine metabolism
Organism: Silvibacterium bohemicum S15
5 reactions and 4 genes.
The model file names no subsystems; reactions are grouped by the subsystem or pathway that their identifiers have in BiGG, VMH, KEGG or MetaCyc, so a group may be only a fragment of its pathway.

1. 4 Hydroxyphenylpyruvateoxygen oxidoreductase, EC 1.13.11.27
   3-(4-Hydroxyphenyl)pyruvate + O2 -> CO2 + Homogentisate  (cytosol)
   Genes: WP_050057402.1

2. Homogentisateoxygen 1 2 oxidoreductase  decyclizing, EC 1.13.11.5
   O2 + Homogentisate -> H+ + 4 Maleylacetoacetate  (cytosol)
   Genes: WP_050062382.1

3. Maleylacetoacetate isomerase, EC 5.2.1.2
   4 Maleylacetoacetate -> 4 Fumarylacetoacetate  (cytosol)

4. Fumarylacetoacetase, EC 3.7.1.2
   H2O + 4 Fumarylacetoacetate -> Acetoacetate + Fumarate + H+  (cytosol)
   Genes: WP_050062381.1

5. 2-hydroxyhepta-2,4-diene-1,7-dioate isomerase
   2-Hydroxyhepta-2-4-dienedioate <-> 2-Oxohept-3-ene-1,7-dioate  (cytosol)
   Genes: WP_050058283.1

Genes: WP_050057402.1, WP_050062381.1, WP_050062382.1, WP_050058283.1